Organism: Solanum lycopersicum
Source: MapMan bin assignment (PLAZA 5.0)

Genes assigned to this bin (2):
- eIF4E1 (translation initiation factor eIF4E1)
- eIF4E2 (eukaryotic translation initiation factor eIF4E2)

MapMan bin: Protein biosynthesis > translation initiation > mRNA loading > eIF4F mRNA unwinding complex > component eIF4E
Identifier: 17.4.2.3.1
Parent bin: Protein biosynthesis > translation initiation > mRNA loading > eIF4F mRNA unwinding complex
